EMBL GEMs Prevotella ihumii Marseille P3385: Pyrimidine metabolism
Organism: Prevotella ihumii Marseille P3385
4 reactions and 4 genes.
The model file names no subsystems; reactions are grouped by the subsystem or pathway that their identifiers have in BiGG, VMH, KEGG or MetaCyc, so a group may be only a fragment of its pathway.

1. DCMP deaminase, EC 3.5.4.12
   DCMP + H+ + H2O <=> DUMP + Ammonium  (cytosol)
   Genes: WP_077195809.1

2. ITP:cytidine 5'-phosphotransferase, EC 2.7.1.48
   Cytidine + ITP => CMP + H+ + IDP  (cytosol)
   Genes: WP_077196012.1

3. Nucleoside-triphosphatase (UTP), EC 3.6.1.5
   H2O + UTP => H+ + Phosphate + UDP  (cytosol)
   Genes: WP_077196961.1

4. Uridine kinase (ITP:Uridine), EC 2.7.1.48
   ITP + Uridine => H+ + IDP + UMP  (cytosol)
   Genes: WP_077196012.1 or WP_077196874.1